Organism: Altererythrobacter ishigakiensis. Proteins placed by automatic annotation (unreviewed entries).

Sub-pathway: adenosylcobalamin from cob(II)yrinate a,c-diamide
Step 2 of 7: corrinoid adenosyltransferase (EC 2.5.1.17). Genes: JN10_0054 (A0A562US47)
  2 cob(II)yrinate a,c diamide + reduced [electron-transfer flavoprotein] + 2 ATP = 2 adenosylcob(III)yrinate a,c-diamide + 2 triphosphate + oxidized [electron-transfer flavoprotein] + 3 H(+) [RHEA:11528]
  2 cob(II)alamin + reduced [electron-transfer flavoprotein] + 2 ATP = 2 adenosylcob(III)alamin + 2 triphosphate + oxidized [electron-transfer flavoprotein] + 3 H(+) [RHEA:28671]

Pathway: adenosylcobalamin biosynthesis (cofactor biosynthesis) in Altererythrobacter ishigakiensis.
